A KEGG organism pathway
Organism: Aliarcobacter trophiarum (Prokaryotes > Bacteria > Campylobacterota > Aliarcobacter)
Projected from a reference pathway through KEGG orthologs, so not all of it need apply to this organism.

## Reactions
  Phosphatidylcholine => (9Z,12Z,15Z)-Octadecatrienoic acid. Phosphatidylcholine + H2O <=> 1-Acyl-sn-glycero-3-phosphocholine + (9Z,12Z,15Z)-Octadecatrienoic acid (R07859, EC 3.1.1.4). Catalysed by phospholipase A1/A2: pldA (ATR_0894).
  Phosphatidylcholine => (9Z,12Z,15Z)-Octadecatrienoic acid. Phosphatidylcholine + H2O <=> 2-Acyl-sn-glycero-3-phosphocholine + (9Z,12Z,15Z)-Octadecatrienoic acid (R07860, EC 3.1.1.32). Catalysed by phospholipase A1/A2: pldA.

This pathway is alpha-Linolenic acid metabolism - Aliarcobacter trophiarum.
KEGG pathway atp00592
Class: Metabolism > Lipid metabolism
